Campylobacter insulaenigrae NCTC 12927
======================================

Carbohydrate-active enzymes of this genome, by CAZy family (locus or protein name [GenBank protein]).
Taxonomy ID: 1031564
Lineage: cellular organisms; Bacteria; Pseudomonadati; Campylobacterota; Epsilonproteobacteria; Campylobacterales; Campylobacteraceae; Campylobacter; Campylobacter insulaenigrae
Glycoside Hydrolases (GH) in 3 proteins; GlycosylTransferases (GT) in 24 proteins; Carbohydrate Esterases (CE) in 1 proteins; Carbohydrate-Binding Modules (CBM) in 2 proteins

GH23 (1): CINS_0698 (SlT) [AJC87668.1]
GH23+CBM50 (1): CINS_0629 (MltD) [AJC87600.1]
GH73 (1): CINS_0057 [AJC87066.1]
GT2 (3): CINS_0258 [AJC87260.1]; CINS_1201 (WaaV) [AJC88160.1]; CINS_1209 [AJC88168.1]
GT2+CBM47 (1): CINS_0287 [AJC87288.1]
GT2+GT2 (1): CINS_1210 [AJC88169.1]
GT2+GT32 (1): CINS_1208 [AJC88167.1]
GT4 (3): CINS_1216 (PglH) [AJC88175.1]; CINS_1217 (PglJ) [AJC88176.1]; CINS_1219 (PglA) [AJC88178.1]
GT9 (2): CINS_1187 (WaaF) [AJC88146.1]; CINS_1212 (WaaC) [AJC88171.1]
GT19 (1): CINS_1322 (LpxB) [AJC88278.1]
GT28 (1): CINS_0723 (MurG) [AJC87692.1]
GT30 (1): CINS_0963 (KdtA) [AJC87926.1]
GT42 (1): CINS_1206 (CstI) [AJC88165.1]
GT51 (1): CINS_1038 (PbpA) [AJC88000.1]
GT66 (1): CINS_1218 (PglB) [AJC88177.1]
GT82 (1): CINS_1207 [AJC88166.1]
GT107+GT107 (1): CINS_0309 (KpsC) [AJC87309.1]
GT119 (2): CINS_0583 (RodA) [AJC87554.1]; CINS_0512 (FtsW) [AJC87498.1]
GTnc (2): CINS_0285 [AJC87286.1]; CINS_1276 (PseG) [AJC88232.1]
CE11 (1): CINS_0208 (LpxC) [AJC87212.1]